# Predicted complex EFNB2-EPHB3-RADIL-SDC3
Organism: Homo sapiens
Complex Portal accession: CPX-25141

Components:
1. SDC3 (Syndecan-3, UniProt O75056)
2. EFNB2 (Ephrin-B2, UniProt P52799)
3. EPHB3 (Ephrin type-B receptor 3, UniProt P54753)
4. RADIL (Ras-associating and dilute domain-containing protein, UniProt Q96JH8)

hu.MAP: huMAP3_03778.1
Evidence: machine learning method evidence used in automatic assertion (ECO:0008004)